Organism: Leifsonia aquatica. Proteins placed by automatic annotation (unreviewed entries).

Sub-pathway: glycine from L-serine
Step 1 of 1: glycine hydroxymethyltransferase (EC 2.1.2.1). Genes: glyA (FHX33_003958, A0A7W4UZK9)
  (6R)-5,10-methylene-5,6,7,8-tetrahydrofolate + glycine + H2O = (6S)-5,6,7,8-tetrahydrofolate + L-serine [RHEA:15481]

Pathway: glycine biosynthesis (amino-acid biosynthesis) in Leifsonia aquatica.
